Organism: Fulvimonas soli. Proteins placed by automatic annotation (unreviewed entries).

Sub-pathway: L-tryptophan from chorismate
Step 1 of 5: anthranilate synthase (EC 4.1.3.27). Genes: trpE (C7456_11521, A0A316HNB5)
  chorismate + L-glutamine = anthranilate + pyruvate + L-glutamate + H(+) [RHEA:21732]
Step 2 of 5: anthranilate phosphoribosyltransferase (EC 2.4.2.18). Genes: trpD (C7456_1304, A0A316HKW3)
  N-(5-phospho-beta-D-ribosyl)anthranilate + diphosphate = 5-phospho-alpha-D-ribose 1-diphosphate + anthranilate [RHEA:11768]
Step 3 of 5: phosphoribosylanthranilate isomerase (EC 5.3.1.24). Genes: trpF (C7456_10931, A0A316HX15)
  N-(5-phospho-beta-D-ribosyl)anthranilate = 1-(2-carboxyphenylamino)-1-deoxy-D-ribulose 5-phosphate [RHEA:21540]
Step 4 of 5: indole-3-glycerol-phosphate synthase (EC 4.1.1.48). Genes: trpC (C7456_1303, A0A316I0D9)
  1-(2-carboxyphenylamino)-1-deoxy-D-ribulose 5-phosphate + H(+) = (1S,2R)-1-C-(indol-3-yl)glycerol 3-phosphate + CO2 + H2O [RHEA:23476]
Step 5 of 5: tryptophan synthase (EC 4.2.1.20). Genes: trpB (C7456_10934, A0A316HYL7), trpA (C7456_10935, A0A316IDC0)
  (1S,2R)-1-C-(indol-3-yl)glycerol 3-phosphate + L-serine = D-glyceraldehyde 3-phosphate + L-tryptophan + H2O [RHEA:10532]

Pathway: L-tryptophan biosynthesis (amino-acid biosynthesis) in Fulvimonas soli.
